Organism: Leptospira interrogans serovar Lai str. 56601. Proteins placed by automatic annotation (unreviewed entries).

Member: UDP-glucose 4-epimerase (EC 5.1.3.2). Genes: galE (LA_3948, Q8EZA7)
  UDP-alpha-D-glucose = UDP-alpha-D-galactose [RHEA:22168]

Pathway: galactose metabolism (carbohydrate metabolism) in Leptospira interrogans serovar Lai str. 56601.
